Erythritol degradation in Neorhizobium galegae bv. orientalis str. HAMBI 540

Class: Carbohydrate metabolism. Proteins placed by automatic annotation (unreviewed entries).

Member: L-erythrulose-1-phosphate isomerase (EC 5.3.1.33). Genes: tpiA (RG540_CH18540, A0A068SQ80), tpiA (RG540_PA04020, A0A068T0T3)
  L-erythrulose 1-phosphate = D-erythrulose 4-phosphate [RHEA:49588]
